EMBL GEMs Millisia brevis NBRC 105863: TCA cycle
Organism: Millisia brevis NBRC 105863
3 reactions and 8 genes.
The model file names no subsystems; reactions are grouped by the subsystem or pathway that their identifiers have in BiGG, VMH, KEGG or MetaCyc, so a group may be only a fragment of its pathway.

1. Pyruvate carboxylase, EC 6.4.1.1
   ATP + Bicarbonate + Pyruvate → ADP + H+ + Oxaloacetate + Phosphate  (cytosol)
   Genes: WP_066903960.1 or WP_066912705.1 or WP_066913094.1 or (WP_066913092.1 and WP_066913094.1)

2. Pyruvate dehydrogenase (dihydrolipoamide dehydrogenase) reversible, EC 1.8.1.4
   Nicotinamide adenine dinucleotide + Dihydrolipoamide → H+ + Nicotinamide adenine dinucleotide - reduced + Lipoamide  (cytosol)
   Genes: WP_066906685.1 or WP_066911654.1 or (WP_066905458.1 and WP_066906304.1)

3. Oxoglutarate dehydrogenase (lipoamide), EC 1.2.4.2
   2-Oxoglutarate + H+ + Lipoamide ⇌ CO2 + S Succinyldihydrolipoamide  (cytosol)

Genes: WP_066903960.1, WP_066912705.1, WP_066913094.1, WP_066913092.1, WP_066906685.1, WP_066911654.1, WP_066905458.1, WP_066906304.1